Organism: Cryptococcus neoformans H99. Proteins placed by automatic annotation (unreviewed entries).

Sub-pathway: L-ornithine and urea from L-arginine
Step 1 of 1: arginase (EC 3.5.3.1). Genes: CNAG_03542 (J9VQL1)
  L-arginine + H2O = urea + L-ornithine [RHEA:20569]

Pathway: urea cycle (nitrogen metabolism) in Cryptococcus neoformans H99.
